# Carbon fixation in photosynthetic organisms - Enterovibrio litoreus
KEGG pathway elit00710
Organism: Enterovibrio litoreus (Prokaryotes > Bacteria > other Gammaproteobacteria > Enterovibrio)
Projected from a reference pathway through KEGG orthologs, so not all of it need apply to this organism.
Only part of this genome's gene assignments is listed here.
Class: Metabolism > Energy metabolism

## CAM (Crassulacean acid metabolism), dark (module M00168, complete in this genome)
Step 1: Phosphoenolpyruvate + CO2 => Oxaloacetate. Orthophosphate + Oxaloacetate <=> H2O + Phosphoenolpyruvate + CO2 (R00345, EC 4.1.1.31). Catalysed by phosphoenolpyruvate carboxylase: ppc (AB8599_14720).
Step 2: Oxaloacetate => (S)-Malate. (S)-Malate + NAD+ <=> Oxaloacetate + NADH + H+ (R00342, EC 1.1.1.37). Catalysed by malate dehydrogenase: mdh (AB8599_01590).

## Reductive pentose phosphate cycle (Calvin cycle) (module M00165, partly present)
Step 1: CO2 + D-Ribulose 1,5-bisphosphate => 3-Phospho-D-glycerate. D-Ribulose 1,5-bisphosphate + CO2 + H2O <=> 2 3-Phospho-D-glycerate (R00024, EC 4.1.1.39). Catalysed by ribulose-bisphosphate carboxylase large chain: AB8599_07375; ribulose-bisphosphate carboxylase small chain: AB8599_07380.
Step 2: 3-Phospho-D-glycerate => 3-Phospho-D-glyceroyl phosphate. Reaction R01512.
Step 3: 3-Phospho-D-glyceroyl phosphate => D-Glyceraldehyde 3-phosphate. Reaction R01061 or R01063.
Step 4: D-Glyceraldehyde 3-phosphate <=> Glycerone phosphate (R01015, EC 5.3.1.1). Catalysed by triosephosphate isomerase (TIM): tpiA (AB8599_14840).
Step 5: D-Glyceraldehyde 3-phosphate + Glycerone phosphate => D-Fructose 1,6-bisphosphate. Reaction R01068.
Step 6: D-Fructose 1,6-bisphosphate => D-Fructose 6-phosphate. D-Fructose 1,6-bisphosphate + H2O <=> D-Fructose 6-phosphate + Orthophosphate (R00762, EC 3.1.3.11). Catalysed by fructose-1,6-bisphosphatase II: glpX (AB8599_14805).
Step 7: D-Fructose 6-phosphate + D-Glyceraldehyde 3-phosphate <=> D-Erythrose 4-phosphate + D-Xylulose 5-phosphate (R01067, EC 2.2.1.1). Catalysed by transketolase: tkt (AB8599_13255), tkt (AB8599_19725).
Step 8: D-Erythrose 4-phosphate + Glycerone phosphate => Sedoheptulose 1,7-bisphosphate. Reaction R01829.
Step 9: From the product of step 7: D-Erythrose 4-phosphate + D-Fructose 6-phosphate => Sedoheptulose 7-phosphate + D-Glyceraldehyde 3-phosphate. Sedoheptulose 7-phosphate + D-Glyceraldehyde 3-phosphate <=> D-Erythrose 4-phosphate + D-Fructose 6-phosphate (R08575, EC 2.2.1.2). Catalysed by transaldolase: tal (AB8599_19730).
Step 10: From the product of step 8: Sedoheptulose 1,7-bisphosphate => Sedoheptulose 7-phosphate. Reaction R01845.
Step 11: Sedoheptulose 7-phosphate + D-Glyceraldehyde 3-phosphate <=> D-Ribose 5-phosphate + D-Xylulose 5-phosphate (R01641, EC 2.2.1.1). Catalysed by transketolase: tkt.
Step 12: D-Ribose 5-phosphate <=> D-Ribulose 5-phosphate (R01056, EC 5.3.1.6). Catalysed by ribose 5-phosphate isomerase A: rpiA (AB8599_12970).
Step 13: From the product of step 11: D-Xylulose 5-phosphate => D-Ribulose 5-phosphate. Reaction R01529.
Step 14: D-Ribulose 5-phosphate => D-Ribulose 1,5-bisphosphate. Reaction R01523.

## Further reactions
- Oxaloacetate => Phosphoenolpyruvate. ATP + Oxaloacetate <=> ADP + Phosphoenolpyruvate + CO2 (R00341, EC 4.1.1.49). Catalysed by phosphoenolpyruvate carboxykinase (ATP): pckA (AB8599_00490).

## Modules complete in this genome
- CAM (Crassulacean acid metabolism), dark (M00168)
